A KEGG organism pathway
Organism: Bordetella pertussis 137 (Prokaryotes > Bacteria > Betaproteobacteria > Bordetella)
Projected from a reference pathway through KEGG orthologs, so not all of it need apply to this organism.

## Interactions and regulation (reference wiring, genes placed by orthology)
* Key: -> activation, -| inhibition, => induced expression, =| repressed expression, --- binding, -+- dissociation, ..> indirect effect, -/- lost interaction, ... state change.
* Q425_30700 [MMAB] -> Cob(II)alamin (binding/association)

## Genes
* Q425_30700: hypothetical protein [K00798; EC 2.5.1.17]
* metH (Q425_38530): B12-dependent methionine synthase [K00548; EC 2.1.1.13]

Name of this pathway: Cobalamin transport and metabolism - Bordetella pertussis 137
KEGG pathway bpeu04980
Class: Organismal Systems > Digestive system
